Transport in Enterovibrio norvegicus DSM 15893
Subsystem of EMBL GEMs Enterovibrio norvegicus DSM 15893, a genome-scale metabolic model of Enterovibrio norvegicus DSM 15893. It holds 75 reactions and 95 genes.
The model file names no subsystems; reactions are grouped by the subsystem or pathway that their identifiers have in BiGG, VMH, KEGG or MetaCyc, so a group may be only a fragment of its pathway.

reaction | equation | compartment | EC | gene rule | PMID
2PGLYCt6: 2 Phosphoglycolate transport inout via proton symport | H+ [extracellular space] + 2-Phosphoglycolate [extracellular space] ⇌ 2-Phosphoglycolate [cytosol] + H+ [cytosol] | several | - | - | -
4HTHRtex: 4-hydroxy-L-threonine transport | 4-Hydroxy-L-threonine [extracellular space] ⇌ 4-Hydroxy-L-threonine [periplasm] | several | - | BM082_RS08685 or BM082_RS08225 or mak or BM082_RS09845 or BM082_RS16555 or BM082_RS21520 | -
ACGApts: N-Acetyl-D-glucosamine transport via PEP:Pyr PTS | Phosphoenolpyruvate [cytosol] + N-Acetyl-D-glucosamine [extracellular space] → N-Acetyl-D-glucosamine 6-phosphate [cytosol] + Pyruvate [cytosol] | several | - | BM082_RS16640 and crr and ptsI and ptsG | -
ADNt2: Adenosine transport in via proton symport | Adenosine [extracellular space] + H+ [extracellular space] → Adenosine [cytosol] + H+ [cytosol] | several | - | BM082_RS15745 | -
ASNt2r: L asparagine reversible transport via proton symport | L-Asparagine [extracellular space] + H+ [extracellular space] ⇌ L-Asparagine [cytosol] + H+ [cytosol] | several | - | BM082_RS21890 | -
ASPt2r: L aspartate reversible transport via proton symport | L-Aspartate [extracellular space] + H+ [extracellular space] ⇌ L-Aspartate [cytosol] + H+ [cytosol] | several | - | BM082_RS07920 or BM082_RS21890 | -
CD2t4: Cadminum transport out via antiport | Cadmium [cytosol] + H+ [extracellular space] + Potassium [extracellular space] → H+ [cytosol] + Potassium [cytosol] + Cadmium [extracellular space] | several | - | - | -
CHOLSabc_1: Choline sulfate transport in via ABC system | ATP [cytosol] + H2O [cytosol] + Choline sulfate [extracellular space] → ADP [cytosol] + H+ [cytosol] + Phosphate [cytosol] + Choline sulfate [cytosol] | several | - | - | -
CITt12: Citrate transport in via Ni complex | Citrate [extracellular space] + H+ [extracellular space] + Nickel [extracellular space] → Citrate [cytosol] + H+ [cytosol] + Nickel [cytosol] | several | - | - | -
COabc: Cobalt transport via ABC system | ATP [cytosol] + H2O [cytosol] + Co2+ [extracellular space] → ADP [cytosol] + Co2+ [cytosol] + H+ [cytosol] + Phosphate [cytosol] | several | - | BM082_RS02145 and BM082_RS02150 | -
CSNt2: Cytosine transport in via proton symport | Cytosine [extracellular space] + H+ [extracellular space] → Cytosine [cytosol] + H+ [cytosol] | several | - | codB | -
Cuabc: Copper transport via ABC system | ATP [cytosol] + H2O [cytosol] + Cu2+ [extracellular space] → ADP [cytosol] + Cu2+ [cytosol] + H+ [cytosol] + Phosphate [cytosol] | several | 3.6.3.4 | - | -
CYTDt2: Cytidine transport in via proton symport | Cytidine [extracellular space] + H+ [extracellular space] → Cytidine [cytosol] + H+ [cytosol] | several | - | BM082_RS15745 | -
DACTt3: Diacetyl transport out via proton antiport | H+ [extracellular space] + Diacetyl [cytosol] → H+ [cytosol] + Diacetyl [extracellular space] | several | - | - | -
DALAt2r: D-alanine transport via proton symport | D-Alanine [extracellular space] + H+ [extracellular space] ⇌ D-Alanine [cytosol] + H+ [cytosol] | several | - | BM082_RS08890 or BM082_RS21490 | -
DEXTRINt2: Dextrin transport in via proton symport | H+ [extracellular space] + Dextrin [extracellular space] → H+ [cytosol] + Dextrin [cytosol] | several | - | - | -
DXYLUDtex: 1-deoxy-d-xyluose transport | 1-deoxy-D-xylulose [extracellular space] ⇌ 1-deoxy-D-xylulose [periplasm] | several | - | BM082_RS08685 or BM082_RS08225 or mak or BM082_RS09845 or BM082_RS16555 or BM082_RS21520 | -
FE2abc: Iron (II) transport via ABC system | ATP [cytosol] + H2O [cytosol] + Fe2+ [extracellular space] → ADP [cytosol] + Fe2+ [cytosol] + H+ [cytosol] + Phosphate [cytosol] | several | - | feoB or (BM082_RS12120 and BM082_RS21465) | -
FE3abc: Iron (III) transport via ABC system | ATP [cytosol] + H2O [cytosol] + Fe3+ [extracellular space] → ADP [cytosol] + Fe3+ [cytosol] + H+ [cytosol] + Phosphate [cytosol] | several | 3.6.3.30 | BM082_RS12120 and BM082_RS21465 | -
FRUpts: D-fructose transport via PEP:Pyr PTS | Phosphoenolpyruvate [cytosol] + D-Fructose [extracellular space] → D-Fructose 1-phosphate [cytosol] + Pyruvate [cytosol] | several | - | BM082_RS13880 or BM082_RS06165 or (BM082_RS13850 and BM082_RS13855) or (BM082_RS16640 and ptsI and fruB and WP_083417940.1) | -
FUMt2r: Fumarate reversible transport via symport | Fumarate [extracellular space] + H+ [extracellular space] ⇌ Fumarate [cytosol] + H+ [cytosol] | several | - | BM082_RS06125 | -
GLCabc: D-glucose transport via ABC system | ATP [cytosol] + H2O [cytosol] + D-Glucose [extracellular space] → ADP [cytosol] + D-Glucose [cytosol] + H+ [cytosol] + Phosphate [cytosol] | several | 3.6.3.17 | ugpC and BM082_RS19455 and BM082_RS19460 | -
GLCpts: D-glucose transport via PEP:Pyr PTS | Phosphoenolpyruvate [cytosol] + D-Glucose [extracellular space] → D-Glucose 6-phosphate [cytosol] + Pyruvate [cytosol] | several | - | (BM082_RS16640 and crr and ptsI and ptsG) or (BM082_RS16640 and crr and ptsI and malX) | -
GLUt2r: L glutamate transport via proton symport  reversible | L-Glutamate [extracellular space] + H+ [extracellular space] ⇌ L-Glutamate [cytosol] + H+ [cytosol] | several | - | BM082_RS07920 | -
GLUt4: Na+/glutamate symport | L-Glutamate [extracellular space] + Sodium [extracellular space] → L-Glutamate [cytosol] + Sodium [cytosol] | several | - | BM082_RS04245 or BM082_RS07920 or gltS | -
GLYabcpp: Glycine transport via ABC system | ATP [cytosol] + H2O [cytosol] + Glycine [periplasm] → ADP [cytosol] + Glycine [cytosol] + H+ [cytosol] + Phosphate [cytosol] | several | - | BM082_RS17800 and BM082_RS17805 and BM082_RS17795 and BM082_RS17790 | -
GLYBt2r: Glycine betaine transport via proton symport, reversible | Glycine betaine [extracellular space] + H+ [extracellular space] ⇌ Glycine betaine [cytosol] + H+ [cytosol] | several | - | BM082_RS15080 or BM082_RS18920 | -
GLYC3Pabc: Sn-Glycerol 3-phosphate transport via ABC system | ATP [cytosol] + H2O [cytosol] + Glycerol 3-phosphate [extracellular space] → ADP [cytosol] + Glycerol 3-phosphate [cytosol] + H+ [cytosol] + Phosphate [cytosol] | several | 3.6.3.20 | ugpC and ugpE and ugpA and ugpB | -
HDCAt2: Hexadecanoate transport via proton symport | H+ [extracellular space] + Hexadecanoate (n-C16:0) [extracellular space] → H+ [cytosol] + Hexadecanoate (n-C16:0) [cytosol] | several | - | BM082_RS07135 | -
HDCAt2pp: Hexadecanoate transport via proton symport | H+ [periplasm] + Hexadecanoate (n-C16:0) [periplasm] → H+ [cytosol] + Hexadecanoate (n-C16:0) [cytosol] | several | - | BM082_RS06790 or BM082_RS07135 | -
HGt: Mercury transport | Hg2+ [extracellular space] ⇌ Hg2+ [cytosol] | several | - | - | -
ILEt2r: L isoleucine reversible transport via proton symport | H+ [extracellular space] + L-Isoleucine [extracellular space] ⇌ H+ [cytosol] + L-Isoleucine [cytosol] | several | - | brnQ | -
Kt1: Potassium transport via uniport (facilitated diffusion) | Potassium [extracellular space] → Potassium [cytosol] | several | - | BM082_RS15535 | -
LEUt2r: L leucine reversible transport via proton symport | H+ [extracellular space] + L-Leucine [extracellular space] ⇌ H+ [cytosol] + L-Leucine [cytosol] | several | - | brnQ | -
LEUt4rpp: L-leucine transport in via sodium symport | L-Leucine [periplasm] + Sodium [periplasm] ⇌ L-Leucine [cytosol] + Sodium [cytosol] | several | - | brnQ | -
LYSt3r: L lysine transport out via proton antiport reversible | L-Lysine [cytosol] + H+ [extracellular space] → H+ [cytosol] + L-Lysine [extracellular space] | several | - | BM082_RS08125 | -
MALt10: Malate HNa lactate antiporter | L-Lactate [cytosol] + Sodium [cytosol] + 2 H+ [extracellular space] + L-Malate [extracellular space] → 2 H+ [cytosol] + L-Malate [cytosol] + L-Lactate [extracellular space] + Sodium [extracellular space] | several | - | WP_074928338.1 | -
MALt2r: L malate reversible transport via proton symport | H+ [extracellular space] + L-Malate [extracellular space] ⇌ H+ [cytosol] + L-Malate [cytosol] | several | - | BM082_RS06125 or BM082_RS21890 | -
MALTabc: Maltose transport via ABC system | ATP [cytosol] + H2O [cytosol] + Maltose [extracellular space] → ADP [cytosol] + H+ [cytosol] + Maltose [cytosol] + Phosphate [cytosol] | several | 3.6.3.19 | ugpC and BM082_RS19455 and BM082_RS19460 | -
MALTHPabc | ATP [cytosol] + H2O [cytosol] + Maltoheptaose [extracellular space] → ADP [cytosol] + H+ [cytosol] + Maltoheptaose [cytosol] + Phosphate [cytosol] | several | - | ugpC and BM082_RS19455 and BM082_RS19460 | -
MANpts: D-mannose transport via PEP:Pyr PTS | Phosphoenolpyruvate [cytosol] + D-Mannose [extracellular space] → D-Mannose 6-phosphate [cytosol] + Pyruvate [cytosol] | several | - | BM082_RS06165 | -
MANTTRabc: Mannotetraose transport via ABC transporter | ATP [cytosol] + H2O [cytosol] + Mannotetraose [extracellular space] → ADP [cytosol] + H+ [cytosol] + Phosphate [cytosol] + Mannotetraose [cytosol] | several | - | - | -
METabc: L-methionine transport via ABC system | ATP [cytosol] + H2O [cytosol] + L-Methionine [extracellular space] → ADP [cytosol] + H+ [cytosol] + L-Methionine [cytosol] + Phosphate [cytosol] | several | - | metN and BM082_RS16055 and metQ | -
MGt5: Magnesium transport in/out via permease (no H+) | Magnesium [extracellular space] → Magnesium [cytosol] | several | - | mgtE | -
NADHNQR: NADH: quinone oxidoreductas, NQR-type | 4 H+ [cytosol] + Sodium [cytosol] + NADH [cytosol] + Ubiquinone-8 [cytosol] → NAD+ [cytosol] + Ubiquinol-8 [cytosol] + 3 H+ [periplasm] + Sodium [periplasm] | several | - | nqrE and BM082_RS11505 and BM082_RS11510 and BM082_RS11515 and nqrF and BM082_RS11520 | -
NAt3_2: Sodium proton antiporter (H:NA is 2) | Sodium [cytosol] + 2 H+ [extracellular space] → 2 H+ [cytosol] + Sodium [extracellular space] | several | - | BM082_RS07145 or nhaA | -
NH4tpp_1: Ammonia ireversible transport (periplasm) | H+ [periplasm] + Ammonium [periplasm] → H+ [cytosol] + Ammonium [cytosol] | several | - | BM082_RS20760 | -
OCDCAt2: Octadecanoate transport via proton symport | H+ [extracellular space] + Octadecanoate (n-C18:0) [extracellular space] → H+ [cytosol] + Octadecanoate (n-C18:0) [cytosol] | several | - | BM082_RS07135 | -
OCDCAt2pp: Octadecanoate transport via proton symport | H+ [periplasm] + Octadecanoate (n-C18:0) [periplasm] → H+ [cytosol] + Octadecanoate (n-C18:0) [cytosol] | several | - | BM082_RS07405 | -
OCDCEAt2pp: Octadecenoate transport via proton symport | H+ [periplasm] + Octadecenoate (n-C18:1) [periplasm] → H+ [cytosol] + Octadecenoate (n-C18:1) [cytosol] | several | - | BM082_RS07405 | -
PIabc: Phosphate transport via ABC system | ATP [cytosol] + H2O [cytosol] + Phosphate [extracellular space] → ADP [cytosol] + H+ [cytosol] + 2 Phosphate [cytosol] | several | 3.6.3.27 | WP_083253183.1 or (BM082_RS02095 and pstC and pstA and WP_083253183.1) | -
PIt7: Phosphate transport in/out via three Na+ symporter | 3 Sodium [extracellular space] + Phosphate [extracellular space] → 3 Sodium [cytosol] + Phosphate [cytosol] | several | - | BM082_RS03630 | -
PTRCabc: Putrescine transport via ABC system | ATP [cytosol] + H2O [cytosol] + Putrescine [extracellular space] → ADP [cytosol] + H+ [cytosol] + Phosphate [cytosol] + Putrescine [cytosol] | several | 3.6.3.31 | BM082_RS04785 and potA and potB and potC | -
RAFFINt2: Raffinose transport in via proton symport | H+ [extracellular space] + Raffinose [extracellular space] → H+ [cytosol] + Raffinose [cytosol] | several | - | - | -
RIBabc: D-ribose transport via ABC system | ATP [cytosol] + H2O [cytosol] + D-Ribose [extracellular space] → ADP [cytosol] + H+ [cytosol] + Phosphate [cytosol] + D-Ribose [cytosol] | several | 3.6.3.17 | (ugpC and BM082_RS19455 and BM082_RS19460) or (rbsD and rbsA and rbsC and rbsB) | -
RNF: Ferredoxin:NAD oxidoreductase ( 2 protons traslocation) | 3 H+ [cytosol] + NAD+ [cytosol] + Ferredoxin (reduced form 4:2) [cytosol] → NADH [cytosol] + 2 H+ [extracellular space] + Ferredoxin (oxidized form 4:2) [cytosol] | several | - | rsxA and rsxB and rsxC and rsxD and rsxG and BM082_RS07095 | -
SERt2r: L serine reversible transport via proton symport | H+ [extracellular space] + L-Serine [extracellular space] ⇌ H+ [cytosol] + L-Serine [cytosol] | several | - | BM082_RS22525 | -
SO4t2: Sulfate transport in via proton symport | H+ [extracellular space] + Sulfate [extracellular space] → H+ [cytosol] + Sulfate [cytosol] | several | - | BM082_RS01725 | -
SPMDabc: Spermidine transport via ABC system | ATP [cytosol] + H2O [cytosol] + Spermidine [extracellular space] → ADP [cytosol] + H+ [cytosol] + Phosphate [cytosol] + Spermidine [cytosol] | several | 3.6.3.31 | BM082_RS04785 and potA and potB and potC | -
St: Sulfur diffusion | Sulfur [extracellular space] ⇌ Sulfur [cytosol] | several | - | none (spontaneous) | -
SUCCt2b: Succinate efflux via proton symport | H+ [cytosol] + Succinate [cytosol] → H+ [extracellular space] + Succinate [extracellular space] | several | - | dcuC | -
TARTRt7: Tartrate/succinate antiporter | Succinate [cytosol] + L-tartrate [extracellular space] ⇌ L-tartrate [cytosol] + Succinate [extracellular space] | several | - | WP_017010955.1 | -
THMabc: Thiamine transport via ABC system | ATP [cytosol] + H2O [cytosol] + Thiamin [extracellular space] → ADP [cytosol] + H+ [cytosol] + Phosphate [cytosol] + Thiamin [cytosol] | several | - | thiQ and thiP and WP_017017734.1 | -
THMDt2: Thymidine transport in via proton symport | H+ [extracellular space] + Thymidine [extracellular space] → H+ [cytosol] + Thymidine [cytosol] | several | - | BM082_RS15745 | -
THMt6: Thymine transport inout via proton symport | H+ [extracellular space] + Thymine [extracellular space] ⇌ H+ [cytosol] + Thymine [cytosol] | several | - | - | -
TREabc: Trehalose  transport via ABC system | ATP [cytosol] + H2O [cytosol] + Trehalose [extracellular space] → ADP [cytosol] + H+ [cytosol] + Phosphate [cytosol] + Trehalose [cytosol] | several | - | ugpC and BM082_RS19455 and BM082_RS19460 | -
TTDCAt2: Tetradecanoate transport via proton symport | H+ [extracellular space] + Tetradecanoate (n-C14:0) [extracellular space] → H+ [cytosol] + Tetradecanoate (n-C14:0) [cytosol] | several | - | BM082_RS07135 | -
TYRt2r: L tyrosine reversible transport via proton symport | H+ [extracellular space] + L-Tyrosine [extracellular space] ⇌ H+ [cytosol] + L-Tyrosine [cytosol] | several | - | BM082_RS06710 | -
URAt2: Uracil transport in via proton symport | H+ [extracellular space] + Uracil [extracellular space] → H+ [cytosol] + Uracil [cytosol] | several | - | BM082_RS23230 | -
URATEt_1: Urate permease | H+ [extracellular space] + Urate [extracellular space] ⇌ H+ [cytosol] + Urate [cytosol] | several | - | BM082_RS00915 | -
VALt2r: L valine reversible transport via proton symport | H+ [extracellular space] + L-Valine [extracellular space] ⇌ H+ [cytosol] + L-Valine [cytosol] | several | - | brnQ | -
XANt2: Xanthine transport in via proton symport | H+ [extracellular space] + Xanthine [extracellular space] → H+ [cytosol] + Xanthine [cytosol] | several | - | BM082_RS10470 or BM082_RS00915 or BM082_RS06645 | -
XYLabc: D-xylose transport via ABC system | ATP [cytosol] + H2O [cytosol] + D-Xylose [extracellular space] → ADP [cytosol] + H+ [cytosol] + Phosphate [cytosol] + D-Xylose [cytosol] | several | - | ugpC and BM082_RS19455 and BM082_RS19460 | -
FORt2: Formate transport in via proton symport | Formate [extracellular space] + H+ [extracellular space] → Formate [cytosol] + H+ [cytosol] | several | - | focA | -
FORti: Formate transport via diffusion | Formate [cytosol] → Formate [extracellular space] | several | - | focA | -

Genes: BM082_RS08685, BM082_RS08225, mak, BM082_RS09845, BM082_RS16555, BM082_RS21520, BM082_RS16640, crr, ptsI, ptsG, BM082_RS15745, BM082_RS21890, BM082_RS07920, BM082_RS02145, BM082_RS02150, codB, BM082_RS08890, BM082_RS21490, feoB, BM082_RS12120, BM082_RS21465, focA, BM082_RS13880, BM082_RS06165, BM082_RS13850, BM082_RS13855, fruB, WP_083417940.1, BM082_RS06125, ugpC, BM082_RS19455, BM082_RS19460, malX, BM082_RS04245, gltS, BM082_RS17800, BM082_RS17805, BM082_RS17795, BM082_RS17790, BM082_RS15080, BM082_RS18920, ugpE, ugpA, ugpB, BM082_RS07135, BM082_RS06790, brnQ, BM082_RS15535, BM082_RS08125, WP_074928338.1, metN, BM082_RS16055, metQ, mgtE, nqrE, BM082_RS11505, BM082_RS11510, BM082_RS11515, nqrF, BM082_RS11520, BM082_RS07145, nhaA, BM082_RS20760, BM082_RS07405, WP_083253183.1, BM082_RS02095, pstC, pstA, BM082_RS03630, BM082_RS04785, potA, potB, potC, rbsD, rbsA, rbsC, rbsB, rsxA, rsxB, rsxC, rsxD, rsxG, BM082_RS07095, BM082_RS22525, BM082_RS01725, dcuC, WP_017010955.1, thiQ, thiP, WP_017017734.1, BM082_RS06710, BM082_RS23230, BM082_RS00915, BM082_RS10470, BM082_RS06645